Organism: Triticum dicoccoides
Source: MapMan bin assignment (PLAZA 5.0)

Genes assigned to this bin (2):
- TRIDC7AG036230
- TRIDC7BG027480

MapMan bin: Cell cycle organisation > mitosis and meiosis > meiotic recombination > meiotic double strand break initiation > accessory protein (PRD2/MEI4)
Identifier: 13.3.5.2.3
Parent bin: Cell cycle organisation > mitosis and meiosis > meiotic recombination > meiotic double strand break initiation
